A KEGG organism pathway
Organism: Phragmites australis (common reed) (Eukaryotes > Plants > Monocots > Grass family)
Derived from the reference map by orthology, which does not show that the pathway is active here.

[Reaction sequence 1]
Step 1: L-Glutamate => 4-Aminobutanoate. L-Glutamate <=> 4-Aminobutanoate + CO2 (R00261, EC 4.1.1.15). Catalysed by glutamate decarboxylase: 133888624, 133888828, 133896245, 133911988, 133913183, 133915569, 133916567, 133924306, 133924309.
Step 2: 4-Aminobutanoate <=> Succinate semialdehyde. 4-Aminobutanoate + Pyruvate <=> Succinate semialdehyde + L-Alanine (R10178, EC 2.6.1.96). Catalysed by 4-aminobutyrate---pyruvate transaminase: 133888472, 133895483, 133924971.
Step 3: Succinate semialdehyde => Succinate. Succinate semialdehyde + NAD+ + H2O <=> Succinate + NADH + H+ (R00713, EC 1.2.1.24). Catalysed by succinate-semialdehyde dehydrogenase, mitochondrial: 133918451, 133922584.

[Reaction sequence 2 (genes listed for only part of it)]
Step 1: Acetyl-CoA <=> Acetoacetyl-CoA. 2 Acetyl-CoA <=> CoA + Acetoacetyl-CoA (R00238, EC 2.3.1.9). Catalysed by acetyl-CoA C-acetyltransferase: 133901985, 133908086.
Step 2: Acetoacetyl-CoA + Acetyl-CoA => (S)-3-Hydroxy-3-methylglutaryl-CoA. (S)-3-Hydroxy-3-methylglutaryl-CoA + CoA <=> Acetyl-CoA + H2O + Acetoacetyl-CoA (R01978, EC 2.3.3.10). Catalysed by hydroxymethylglutaryl-CoA synthase: 133896779, 133901212, 133911422.
Step 3: (S)-3-Hydroxy-3-methylglutaryl-CoA => Acetoacetate + Acetyl-CoA. (S)-3-Hydroxy-3-methylglutaryl-CoA <=> Acetyl-CoA + Acetoacetate (R01360, EC 4.1.3.4). Catalysed by hydroxymethylglutaryl-CoA lyase: 133900776, 133904668, 133906552, 133909783.
Step 4: Acetoacetate <=> (R)-3-Hydroxybutanoate. Reaction R01361. No gene is listed for this step.
Step 5: From the product of step 3: Acetoacetate => Acetone. Reaction R01366. No gene is listed for this step.

[Further reactions]
  Pyruvate => (S)-2-Acetolactate. (S)-2-Acetolactate + CO2 <=> 2 Pyruvate (R00226, EC 2.2.1.6). Catalysed by acetolactate synthase I/II/III large subunit: 133918982, 133922100; acetolactate synthase I/III small subunit: 133900670, 133919257.
  Butanoic acid => Butanoyl-CoA. ATP + Butanoic acid + CoA <=> AMP + Diphosphate + Butanoyl-CoA (R01176, EC 6.2.1.2). Catalysed by acetate/butyrate---CoA ligase: 133912337, 133912338, 133916263.
  Crotonoyl-CoA <=> (S)-3-Hydroxybutanoyl-CoA. (S)-3-Hydroxybutanoyl-CoA <=> Crotonoyl-CoA + H2O (R03026, EC 4.2.1.17). Catalysed by enoyl-CoA hydratase: 133912361, 133916238.
  (S)-3-Hydroxybutanoyl-CoA <=> Acetoacetyl-CoA. (S)-3-Hydroxybutanoyl-CoA + NADP+ <=> Acetoacetyl-CoA + NADPH + H+ (R01976, EC 1.1.1.157). Catalysed by 3-hydroxybutyryl-CoA dehydrogenase: 133922369, 133930190.
  2-Oxoglutarate => 2-Hydroxyglutarate. 2-Hydroxyglutarate + FAD <=> 2-Oxoglutarate + FADH2 (R03534, EC 1.1.99.2). Catalysed by 2-hydroxyglutarate dehydrogenase: 133922849.
  4-Hydroxybutanoic acid <=> Succinate semialdehyde. 4-Hydroxybutanoic acid + NADP+ <=> Succinate semialdehyde + H+ + NADPH (R09281, EC 1.1.1.-). Catalysed by glyoxylate/succinic semialdehyde reductase: 133905107, 133914617, 133919108, 133921943.

Name of this pathway: Butanoate metabolism - Phragmites australis (common reed)
KEGG pathway paua00650
Class: Metabolism > Carbohydrate metabolism

[Modules complete in this genome]
  GABA (gamma-Aminobutyrate) shunt (M00027)
